A KEGG organism pathway
Organism: Kwoniella dejecticola (Eukaryotes > Fungi > Basidiomycetes > Tremellomycetes)
Genes are placed on KEGG's reference pathway by orthology. The organism may not use every step.

[Reaction sequence 1]
Step 1: Pyruvate + Thiamin diphosphate => 2-(alpha-Hydroxyethyl)thiamine diphosphate. Pyruvate + Thiamin diphosphate <=> 2-(alpha-Hydroxyethyl)thiamine diphosphate + CO2 (R00014, EC 1.2.4.1). Catalysed by pyruvate dehydrogenase E1 component subunit alpha: I303_101475 (28966091); pyruvate dehydrogenase E1 component subunit beta: I303_108663 (28970711).
Step 2: 2-(alpha-Hydroxyethyl)thiamine diphosphate + Enzyme N6-(lipoyl)lysine <=> [Dihydrolipoyllysine-residue acetyltransferase] S-acetyldihydrolipoyllysine + Thiamin diphosphate (R03270, EC 1.2.4.1). Catalysed by pyruvate dehydrogenase E1 component subunit alpha: I303_101475; pyruvate dehydrogenase E1 component subunit beta: I303_108663.
Step 3: [Dihydrolipoyllysine-residue acetyltransferase] S-acetyldihydrolipoyllysine <=> Acetyl-CoA + Enzyme N6-(dihydrolipoyl)lysine. Acetyl-CoA + Enzyme N6-(dihydrolipoyl)lysine <=> CoA + [Dihydrolipoyllysine-residue acetyltransferase] S-acetyldihydrolipoyllysine (R02569, EC 2.3.1.12). Catalysed by pyruvate dehydrogenase E2 component (dihydrolipoyllysine-residue acetyltransferase): I303_104891 (28969362).
- Alternative to steps 1-3: Pyruvate => Acetyl-CoA. Pyruvate + CoA + NAD+ <=> Acetyl-CoA + CO2 + NADH + H+ (R00209, EC 1.2.1.104). Catalysed by pyruvate dehydrogenase E1 component subunit alpha: I303_101475; pyruvate dehydrogenase E1 component subunit beta: I303_108663; dihydrolipoyl dehydrogenase: I303_101753 (28965810); pyruvate dehydrogenase E2 component (dihydrolipoyllysine-residue acetyltransferase): I303_104891.
Step 4: Enzyme N6-(dihydrolipoyl)lysine <=> Enzyme N6-(lipoyl)lysine. Enzyme N6-(dihydrolipoyl)lysine + NAD+ <=> Enzyme N6-(lipoyl)lysine + NADH + H+ (R07618, EC 1.8.1.4). Catalysed by dihydrolipoyl dehydrogenase: I303_101753.

[Further reactions]
- (S)-Malate <=> Pyruvate + CO2. (S)-Malate + NADP+ <=> Pyruvate + CO2 + NADPH + H+ (R00216, EC 1.1.1.40). Catalysed by malate dehydrogenase (oxaloacetate-decarboxylating)(NADP+): I303_105519 (28968738).
- Acetyl phosphate <=> Acetate. ATP + Acetate <=> ADP + Acetyl phosphate (R00315, EC 2.7.2.1). Catalysed by acetate kinase: I303_105388 (28968866).
- Oxaloacetate <=> (S)-Malate. (S)-Malate + NAD+ <=> Oxaloacetate + NADH + H+ (R00342, EC 1.1.1.37). Catalysed by malate dehydrogenase: I303_108491 (28970884), I303_108425 (28970949).
- Phosphoenolpyruvate => Pyruvate. ATP + Pyruvate <=> ADP + Phosphoenolpyruvate (R00200, EC 2.7.1.40). Catalysed by pyruvate kinase: I303_107923 (28971618).
- Acetate <=> Acetyl adenylate. ATP + Acetate <=> Diphosphate + Acetyl adenylate (R00316, EC 6.2.1.1). Catalysed by acetyl-CoA synthetase: I303_108058 (28971748).
- Acetyl adenylate <=> Acetyl-CoA. Acetyl adenylate + CoA <=> AMP + Acetyl-CoA (R00236, EC 6.2.1.1). Catalysed by acetyl-CoA synthetase: I303_108058.
- Acetyl-CoA => Acetoacetyl-CoA. 2 Acetyl-CoA <=> CoA + Acetoacetyl-CoA (R00238, EC 2.3.1.9). Catalysed by acetyl-CoA C-acetyltransferase: I303_103062 (28966781).
- Acetyl-CoA => (R)-2-Hydroxybutane-1,2,4-tricarboxylate. Acetyl-CoA + H2O + 2-Oxoglutarate <=> (R)-2-Hydroxybutane-1,2,4-tricarboxylate + CoA (R00271, EC 2.3.3.14). Catalysed by homocitrate synthase: I303_101772 (28965791).
- Acetyl-CoA => (S)-Malate. (S)-Malate + CoA <=> Acetyl-CoA + H2O + Glyoxylate (R00472, EC 2.3.3.9). Catalysed by malate synthase: I303_100066 (28963765).
- (S)-Malate <=> Pyruvate. (S)-Malate + NAD+ <=> Pyruvate + CO2 + NADH + H+ (R00214, EC 1.1.1.38). Catalysed by malate dehydrogenase (oxaloacetate-decarboxylating): I303_107169 (28970269), I303_106826 (28972230).
- Pyruvate => Oxaloacetate. ATP + Pyruvate + HCO3- <=> ADP + Orthophosphate + Oxaloacetate (R00344, EC 6.4.1.1). Catalysed by pyruvate carboxylase: I303_106584 (28971858).
- Acetyl-CoA => Malonyl-CoA. ATP + Acetyl-CoA + HCO3- <=> ADP + Orthophosphate + Malonyl-CoA (R00742, EC 6.4.1.2). Catalysed by acetyl-CoA carboxylase / biotin carboxylase 1: I303_106469 (28971972).
- Acetyl-CoA => alpha-Isopropylmalate. alpha-Isopropylmalate + CoA <=> Acetyl-CoA + 3-Methyl-2-oxobutanoic acid + H2O (R01213, EC 2.3.3.13). Catalysed by 2-isopropylmalate synthase: I303_102475 (28966189).
- (R)-Lactate => Pyruvate. (R)-Lactate + 2 Ferricytochrome c <=> Pyruvate + 2 Ferrocytochrome c + 2 H+ (R00197, EC 1.1.2.4). Catalysed by D-lactate dehydrogenase (cytochrome): I303_102576 (28966289), I303_108143 (28971230).
- Pyruvate => (R)-Lactate. Pyruvate + (R)-2-Hydroxyglutarate <=> (R)-Lactate + 2-Oxoglutarate (R11593, EC 1.1.99.40). Catalysed by (R)-2-hydroxyglutarate---pyruvate transhydrogenase: I303_108139 (28971234).
- Oxaloacetate <=> Phosphoenolpyruvate. ATP + Oxaloacetate <=> ADP + Phosphoenolpyruvate + CO2 (R00341, EC 4.1.1.49). Catalysed by phosphoenolpyruvate carboxykinase (ATP): I303_107211 (28970311).
- Phosphoenolpyruvate => Pyruvate. Nucleoside triphosphate + Pyruvate <=> NDP + Phosphoenolpyruvate (R02320, EC 2.7.1.40). Catalysed by pyruvate kinase: I303_107923.
- (S)-Malate <=> Fumarate. (S)-Malate <=> Fumarate + H2O (R01082, EC 4.2.1.2). Catalysed by fumarate hydratase, class II: I303_102718 (28966431).
- (S)-Lactate => Pyruvate. (S)-Lactate + 2 Ferricytochrome c <=> Pyruvate + 2 Ferrocytochrome c + 2 H+ (R00196, EC 1.1.2.3). Catalysed by L-lactate dehydrogenase (cytochrome): I303_102581 (28966294), I303_103800 (28967518), I303_104882 (28967833), I303_104181 (28968540).
- Ethanol <=> Acetaldehyde. Ethanol + NADP+ <=> Acetaldehyde + NADPH + H+ (R00746, EC 1.1.1.2). Catalysed by alcohol dehydrogenase (NADP+): I303_101894 (28965669), I303_103065 (28966784), I303_105376 (28968877), I303_107578 (28971287).
- Acetaldehyde <=> Acetate. Acetaldehyde + NAD+ + H2O <=> Acetate + NADH + H+ (R00710, EC 1.2.1.3). Catalysed by aldehyde dehydrogenase (NAD+): I303_104944 (28969309), I303_107600 (28971310), I303_106490 (28971951), I303_106816 (28972240); aldehyde dehydrogenase family 7 member A1: I303_108018 (28971708).
- Ethanol <=> Acetaldehyde. Ethanol + NAD+ <=> Acetaldehyde + NADH + H+ (R00754, EC 1.1.1.1). Catalysed by S-(hydroxymethyl)glutathione dehydrogenase / alcohol dehydrogenase: I303_103280 (28967002); alcohol dehydrogenase, propanol-preferring: I303_104301 (28968423), I303_106192 (28969909).
- (R)-S-Lactoylglutathione => (R)-Lactate. (R)-S-Lactoylglutathione + H2O <=> Glutathione + (R)-Lactate (R01736, EC 3.1.2.6). Catalysed by hydroxyacylglutathione hydrolase: I303_105222 (28969030).
- (R)-Lactaldehyde <=> Methylglyoxal. (R)-Lactaldehyde + NAD+ <=> Methylglyoxal + NADH + H+ (R02527, EC 1.1.1.79). Catalysed by glyoxylate/hydroxypyruvate reductase: I303_101022 (28964725).
- (R)-S-Lactoylglutathione <=> Methylglyoxal. (R)-S-Lactoylglutathione <=> Glutathione + Methylglyoxal (R02530, EC 4.4.1.5). Catalysed by lactoylglutathione lyase: I303_107219 (28970319).

Name of this pathway: Pyruvate metabolism - Kwoniella dejecticola
KEGG pathway kdj00620
Class: Metabolism > Carbohydrate metabolism

[Modules complete in this genome]
- Pyruvate oxidation, pyruvate => acetyl-CoA (M00307)
